Pyruvate metabolism - Providencia lanzhouensis
KEGG pathway plaz00620
Organism: Providencia lanzhouensis (Prokaryotes > Bacteria > Enterobacteria > Providencia)
Genes are placed on KEGG's reference pathway by orthology. The organism may not use every step.
Class: Metabolism > Carbohydrate metabolism

## Pyruvate oxidation, pyruvate => acetyl-CoA (module M00307, complete in this genome)
Step 1: Pyruvate + Thiamin diphosphate => 2-(alpha-Hydroxyethyl)thiamine diphosphate. Pyruvate + Thiamin diphosphate <=> 2-(alpha-Hydroxyethyl)thiamine diphosphate + CO2 (R00014, EC 1.2.4.1). Catalysed by pyruvate dehydrogenase E1 component: aceE (ACIH2S_13975).
Step 2: 2-(alpha-Hydroxyethyl)thiamine diphosphate + Enzyme N6-(lipoyl)lysine <=> [Dihydrolipoyllysine-residue acetyltransferase] S-acetyldihydrolipoyllysine + Thiamin diphosphate (R03270, EC 1.2.4.1). Catalysed by pyruvate dehydrogenase E1 component: aceE.
Step 3: [Dihydrolipoyllysine-residue acetyltransferase] S-acetyldihydrolipoyllysine <=> Acetyl-CoA + Enzyme N6-(dihydrolipoyl)lysine. Acetyl-CoA + Enzyme N6-(dihydrolipoyl)lysine <=> CoA + [Dihydrolipoyllysine-residue acetyltransferase] S-acetyldihydrolipoyllysine (R02569, EC 2.3.1.12). Catalysed by pyruvate dehydrogenase E2 component (dihydrolipoyllysine-residue acetyltransferase): aceF (ACIH2S_13970).
- Alternative to steps 1-3: Pyruvate => Acetyl-CoA. Pyruvate + CoA + NAD+ <=> Acetyl-CoA + CO2 + NADH + H+ (R00209, EC 1.2.1.104). Catalysed by pyruvate dehydrogenase E1 component: aceE; dihydrolipoyl dehydrogenase: lpdA (ACIH2S_13965); pyruvate dehydrogenase E2 component (dihydrolipoyllysine-residue acetyltransferase): aceF.
Step 4: Enzyme N6-(dihydrolipoyl)lysine <=> Enzyme N6-(lipoyl)lysine. Enzyme N6-(dihydrolipoyl)lysine + NAD+ <=> Enzyme N6-(lipoyl)lysine + NADH + H+ (R07618, EC 1.8.1.4). Catalysed by dihydrolipoyl dehydrogenase: lpdA.

## Phosphate acetyltransferase-acetate kinase pathway, acetyl-CoA => acetate (module M00579, complete in this genome)
Step 1: Acetyl-CoA <=> Acetyl phosphate. Acetyl-CoA + Orthophosphate <=> CoA + Acetyl phosphate (R00230, EC 2.3.1.8). Catalysed by phosphate acetyltransferase: pta (ACIH2S_12225); putative phosphotransacetylase: ACIH2S_16965.
Step 2: Acetyl phosphate <=> Acetate. ATP + Acetate <=> ADP + Acetyl phosphate (R00315, EC 2.7.2.1). Catalysed by acetate kinase: ackA (ACIH2S_12220).

## CAM (Crassulacean acid metabolism), dark (module M00168, complete in this genome)
Step 1: Phosphoenolpyruvate + CO2 => Oxaloacetate. Orthophosphate + Oxaloacetate <=> H2O + Phosphoenolpyruvate + CO2 (R00345, EC 4.1.1.31). Catalysed by phosphoenolpyruvate carboxylase: ppc (ACIH2S_18850).
Step 2: Oxaloacetate <=> (S)-Malate. (S)-Malate + NAD+ <=> Oxaloacetate + NADH + H+ (R00342, EC 1.1.1.37). Catalysed by malate dehydrogenase: mdh (ACIH2S_17890).

## Further reactions
- (S)-Malate <=> Pyruvate + CO2. (S)-Malate + NADP+ <=> Pyruvate + CO2 + NADPH + H+ (R00216, EC 1.1.1.40). Catalysed by malate dehydrogenase (oxaloacetate-decarboxylating)(NADP+): maeB (ACIH2S_10580).
- Pyruvate <=> Phosphoenolpyruvate. ATP + Pyruvate + H2O <=> AMP + Phosphoenolpyruvate + Orthophosphate (R00199, EC 2.7.9.2). Catalysed by pyruvate, water dikinase: ppsA (ACIH2S_08150).
- Phosphoenolpyruvate => Pyruvate. ATP + Pyruvate <=> ADP + Phosphoenolpyruvate (R00200, EC 2.7.1.40). Catalysed by pyruvate kinase: pykF (ACIH2S_08215), pyk (ACIH2S_08975).
- Acetyl phosphate => Acetate. Acetyl phosphate + H2O <=> Acetate + Orthophosphate (R00317, EC 3.6.1.7). Catalysed by acylphosphatase: ACIH2S_06670.
- Acetyl-CoA + Formate <=> Pyruvate. Acetyl-CoA + Formate <=> CoA + Pyruvate (R00212, EC 2.3.1.54). Catalysed by formate C-acetyltransferase: pflB (ACIH2S_06365).
- Acetate <=> Acetyl adenylate. ATP + Acetate <=> Diphosphate + Acetyl adenylate (R00316, EC 6.2.1.1). Catalysed by acetyl-CoA synthetase: acs (ACIH2S_00375).
- Acetyl adenylate <=> Acetyl-CoA. Acetyl adenylate + CoA <=> AMP + Acetyl-CoA (R00236, EC 6.2.1.1). Catalysed by acetyl-CoA synthetase: acs.
- Acetyl-CoA => (S)-Malate. (S)-Malate + CoA <=> Acetyl-CoA + H2O + Glyoxylate (R00472, EC 2.3.3.9). Catalysed by malate synthase: aceB (ACIH2S_01975).
- (S)-Malate <=> Pyruvate. (S)-Malate + NAD+ <=> Pyruvate + CO2 + NADH + H+ (R00214, EC 1.1.1.38). Catalysed by malate dehydrogenase (oxaloacetate-decarboxylating): ACIH2S_05715, ACIH2S_17255.
- Pyruvate => Acetate. Pyruvate + Ubiquinone + H2O <=> Acetate + Ubiquinol + CO2 (R03145, EC 1.2.5.1). Catalysed by pyruvate dehydrogenase (quinone): poxB (ACIH2S_01075).
- Acetyl-CoA => Malonyl-CoA. ATP + Acetyl-CoA + HCO3- <=> ADP + Orthophosphate + Malonyl-CoA (R00742, EC 6.4.1.2). Catalysed by acetyl-CoA carboxylase, biotin carboxylase subunit: accC (ACIH2S_16360); acetyl-CoA carboxylase carboxyl transferase subunit alpha: accA (ACIH2S_09295), accA (ACIH2S_15335); acetyl-CoA carboxylase carboxyl transferase subunit beta: accD (ACIH2S_12270); acetyl-CoA carboxylase biotin carboxyl carrier protein: accB (ACIH2S_16355); acetyl-CoA/propionyl-CoA/long-chain acyl-CoA carboxylase, biotin carboxylase, biotin carboxyl carrier protein: ACIH2S_11795.
- Acetyl-CoA => alpha-Isopropylmalate. alpha-Isopropylmalate + CoA <=> Acetyl-CoA + 3-Methyl-2-oxobutanoic acid + H2O (R01213, EC 2.3.3.13). Catalysed by 2-isopropylmalate synthase: leuA (ACIH2S_14150).
- Pyruvate <=> (R)-Lactate. (R)-Lactate + Quinone <=> Pyruvate + Hydroquinone (R11591, EC 1.1.5.12). Catalysed by D-lactate dehydrogenase (quinone): dld (ACIH2S_11490).
- (R)-Lactate <=> Pyruvate. (R)-Lactate + NAD+ <=> Pyruvate + NADH + H+ (R00704, EC 1.1.1.28). Catalysed by D-lactate dehydrogenase (quinone): dld; D-lactate dehydrogenase: ACIH2S_09125.
- Oxaloacetate <=> Phosphoenolpyruvate. ATP + Oxaloacetate <=> ADP + Phosphoenolpyruvate + CO2 (R00341, EC 4.1.1.49). Catalysed by phosphoenolpyruvate carboxykinase (ATP): pckA (ACIH2S_00485).
- Phosphoenolpyruvate => Pyruvate. Nucleoside triphosphate + Pyruvate <=> NDP + Phosphoenolpyruvate (R02320, EC 2.7.1.40). Catalysed by pyruvate kinase: pykF, pyk.
- (S)-Malate <=> Fumarate. (S)-Malate <=> Fumarate + H2O (R01082, EC 4.2.1.2). Catalysed by fumarate hydratase, class I: ACIH2S_17055; fumarate hydratase, class II: fumC (ACIH2S_09710), fumC (ACIH2S_17260).
- Fumarate => Succinate. Quinone + Succinate <=> Hydroquinone + Fumarate (R02164, EC 1.3.5.1). Catalysed by succinate dehydrogenase flavoprotein subunit: frdA (ACIH2S_16645); succinate dehydrogenase iron-sulfur subunit: ACIH2S_16650; succinate dehydrogenase subunit C: frdC (ACIH2S_16655); succinate dehydrogenase subunit D: frdD (ACIH2S_16660).
- (S)-Malate <=> Oxaloacetate. (S)-Malate + FAD <=> Oxaloacetate + FADH2 (R01257, EC 1.1.5.4). Catalysed by malate dehydrogenase (quinone): mqo (ACIH2S_17985).
- Acetaldehyde <=> Acetyl-CoA. Acetaldehyde + CoA + NAD+ <=> Acetyl-CoA + NADH + H+ (R00228, EC 1.2.1.10). Catalysed by acetaldehyde dehydrogenase (acetylating): ACIH2S_16995; acetaldehyde dehydrogenase / alcohol dehydrogenase: adhE (ACIH2S_10005).
- Ethanol <=> Acetaldehyde. Ethanol + NAD+ <=> Acetaldehyde + NADH + H+ (R00754, EC 1.1.1.1). Catalysed by acetaldehyde dehydrogenase / alcohol dehydrogenase: adhE.
- (R)-S-Lactoylglutathione => (R)-Lactate. (R)-S-Lactoylglutathione + H2O <=> Glutathione + (R)-Lactate (R01736, EC 3.1.2.6). Catalysed by hydroxyacylglutathione hydrolase: gloB (ACIH2S_04065), ACIH2S_06530.
- (R)-Lactaldehyde <=> Methylglyoxal. (R)-Lactaldehyde + NAD+ <=> Methylglyoxal + NADH + H+ (R02527, EC 1.1.1.79). Catalysed by glyoxylate/hydroxypyruvate reductase: ghrA (ACIH2S_08795).
- (R)-S-Lactoylglutathione <=> Methylglyoxal. (R)-S-Lactoylglutathione <=> Glutathione + Methylglyoxal (R02530, EC 4.4.1.5). Catalysed by lactoylglutathione lyase: gloA (ACIH2S_08290).

## Modules complete in this genome
- Phosphate acetyltransferase-acetate kinase pathway, acetyl-CoA => acetate (M00579)
- CAM (Crassulacean acid metabolism), dark (M00168)
- Pyruvate oxidation, pyruvate => acetyl-CoA (M00307)
